Organism: Avicennia marina
Source: MapMan bin assignment (PLAZA 5.0)

Genes assigned to this bin (3):
- MSTRG.14959
- MSTRG.15091
- MSTRG.2271

MapMan bin: Photosynthesis > CAM/C4 photosynthesis > phosphoenolpyruvate (PEP) carboxylase activity > PEP carboxylase
Identifier: 1.4.1.1
Parent bin: Photosynthesis > CAM/C4 photosynthesis > phosphoenolpyruvate (PEP) carboxylase activity
